Organism: Companilactobacillus zhachilii. Proteins placed by automatic annotation (unreviewed entries).

Member: glucose-1-phosphate adenylyltransferase (EC 2.7.7.27). Genes: glgC (D1B17_11850, A0A386PX20)
  alpha-D-glucose 1-phosphate + ATP + H(+) = ADP-alpha-D-glucose + diphosphate [RHEA:12120]
Member: starch synthase (EC 2.4.1.21). Genes: glgA (D1B17_11840, A0A386PT77)
  [(1->4)-alpha-D-glucosyl](n) + ADP-alpha-D-glucose = [(1->4)-alpha-D-glucosyl](n+1) + ADP + H(+) [RHEA:18189]
Other members. Genes: glgB (D1B17_11855, A0A386PTD9)

Pathway: glycogen biosynthesis (glycan biosynthesis) in Companilactobacillus zhachilii.
